Organism: Capsicum annuum
Source: MapMan bin assignment (PLAZA 5.0)

Genes assigned to this bin (1):
- CAN.G549.6

MapMan bin: Cellular respiration > pyruvate oxidation > mitochondrial pyruvate dehydrogenase complex > component E1 heterodimer > subunit alpha
Identifier: 2.2.1.1.1
Parent bin: Cellular respiration > pyruvate oxidation > mitochondrial pyruvate dehydrogenase complex > component E1 heterodimer
